# Cell wall organisation > hemicellulose > xyloglucan > modification and degradation > 1,2-beta-galactosidase

Organism: Arabidopsis thaliana
Source: MapMan bin assignment (MapMan store resource 532)

Genes assigned to this bin (1):
- BGAL10 (beta-galactosidase 10)

Identifier: 21.2.1.2.4
Parent bin: Cell wall organisation > hemicellulose > xyloglucan > modification and degradation
